Organism: Cardamine hirsuta
Source: MapMan bin assignment (PLAZA 5.0)

Adenine phosphoribosyltransferase (4):
CARHR202140, CARHR253760, CARHR229460, CARHR027050

Hypoxanthine/guanine phosphoribosyltransferase (1):
CARHR291040

Adenosine kinase (2):
CARHR084270, CARHR210040

MapMan bin: Nucleotide metabolism > purines > salvage pathway
Identifier: 6.1.3
Parent bin: Nucleotide metabolism > purines
Child terms with annotated genes: Nucleotide metabolism > purines > salvage pathway > adenine phosphoribosyltransferase (4); Nucleotide metabolism > purines > salvage pathway > hypoxanthine/guanine phosphoribosyltransferase (1); Nucleotide metabolism > purines > salvage pathway > adenosine kinase (2)
